TRNA-queuosine biosynthesis in Weissella cibaria

Class: tRNA modification. Proteins placed by automatic annotation (unreviewed entries).

Member: tRNA-guanosine(34) preQ1 transglycosylase (EC 2.4.2.29). Genes: tgt (QX99_01487, A0A0D1LSU4)
  7-aminomethyl-7-carbaguanine + guanosine(34) in tRNA = 7-aminomethyl-7-carbaguanosine(34) in tRNA + guanine [RHEA:24104]
Member: S-adenosylmethionine:tRNA ribosyltransferase-isomerase (EC 2.4.99.17). Genes: queA (QX99_01512, A0A0D1LHM4)
  7-aminomethyl-7-carbaguanosine(34) in tRNA + S-adenosyl-L-methionine = epoxyqueuosine(34) in tRNA + adenine + L-methionine + 2 H(+) [RHEA:32155]
